Phytohormone action > cytokinin > biosynthesis > adenylate isopentenyltransferase
Lonicera japonica, MapMan bin assignment (PLAZA 5.0)

Identifier: 11.4.1.1
Parent bin: Phytohormone action > cytokinin > biosynthesis

Genes assigned to this bin (5):
Lj1C45T20, Lj2P1176T24, Lj5A200T61, Lj6A756T66, Lj6P565T26
